# Coenzyme metabolism > thiamine pyrophosphate biosynthesis > thiazole biosynthesis > hydoxyethylthiazole kinase

Organism: Olea europaea
Source: MapMan bin assignment (PLAZA 5.0)

Genes assigned to this bin (1):
- Oeu022324.1

Identifier: 7.2.2.2
Parent bin: Coenzyme metabolism > thiamine pyrophosphate biosynthesis > thiazole biosynthesis
